Regulon: Tp1g38240 targets
Species: Thellungiella parvula
Database: PlantRegMap
Method: promoter scan with the factor's binding motif, no further support

Genes with the motif in their promoter (710):
Tp3g27660, Tp6g03570, Tp6g25210, Tp1g03050, Tp6g17470, Tp6g02760, Tp5g27280, Tp1g20280, Tp1g35020, Tp3g22990, Tp1g33910, Tp7g19310, Tp1g02460, Tp3g22710, Tp4g25990, Tp5g24520, Tp1g14370, Tp4g27940, Tp6g14550, Tp5g31130, Tp2g04920, Tp1g17970, Tp2g01280, Tp4g21230, Tp5g06900,
Tp5g29390, Tp2g26090, Tp7g24120, Tp7g10950, Tp4g29390, Tp3g20030, Tp1g21920, Tp6g04000, Tp6g32210, Tp2g28570, Tp1g36280, Tp6g02170, Tp2g03760, Tp4g15120, Tp2g08780, Tp3g19640, Tp1g32510, Tp3g23440, Tp1g17070, Tp7g16490, Tp7g13580, Tp1g04060, Tp3g17910, Tp2g26430, Tp5g04810,
Tp7g37290, Tp3g32760, Tp7g22340, Tp1g18570, Tp1g34990, Tp5g22240, Tp5g30940, Tp1g07480, Tp3g31820, Tp4g29570, Tp4g00240, Tp3g15970, Tp3g24330, Tp2g09990, Tp5g35690, Tp1g21660, Tp6g26690, Tp6g26610, Tp3g20570, Tp4g14160, Tp6g29730, Tp7g23120, Tp7g09140, Tp5g35980, Tp4g20630,
Tp6g05530, Tp5g05370, Tp1g38740, Tp1g19680, Tp4g26570, Tp5g34610, Tp6g13170, Tp1g31270, Tp5g18490, Tp1g21370, Tp3g07410, Tp1g34270, Tp5g12230, Tp4g10590, Tp1g35450, Tp7g37430, Tp7g17270, Tp5g31780, Tp2g16350, Tp3g22550, Tp1g26000, Tp1g08700, Tp2g05580, Tp7g23700, Tp6g25030,
Tp4g00450, Tp7g24860, Tp7g12440, Tp6g25300, Tp1g26270, Tp1g20260, Tp7g18280, Tp3g04810, Tp5g14690, Tp7g22240, Tp7g27670, Tp6g18550, Tp1g27360, Tp1g32240, Tp7g23690, Tp6g06650, Tp5g30920, Tp7g24590, Tp1g39490, Tp1g20340, Tp6g08640, Tp3g33940, Tp5g19570, Tp7g37410, Tp5g29570,
Tp6g39460, Tp5g28930, Tp1g38920, Tp4g22210, Tp5g13340, Tp5g06620, Tp4g11280, Tp6g22340, Tp1g01710, Tp1g18320, Tp5g35850, Tp6g38920, Tp6g30330, Tp4g27930, Tp7g33010, Tp6g05870, Tp2g03350, Tp4g14400, Tp1g05420, Tp2g12230, Tp7g27190, Tp7g01290, Tp5g30260, Tp3g04930, Tp7g22580,
Tp7g19520, Tp2g16660, Tp1g24640, Tp7g04200, Tp5g18210, Tp3g10050, Tp7g02900, Tp6g12390, Tp2g00230, Tp1g14790, Tp6g31890, Tp7g11130, Tp5g00890, Tp1g38820, Tp3g00120, Tp5g25880, Tp1g12550, Tp5g12960, Tp7g12110, Tp4g18610, Tp6g12630, Tp1g23950, Tp5g05310, Tp6g41170, Tp3g06080,
Tp2g28880, Tp5g06400, Tp4g28200, Tp2g08130, Tp4g18080, Tp2g03260, Tp4g01650, Tp7g04020, Tp1g12310, Tp1g01640, Tp5g20920, Tp5g16010, Tp3g01460, Tp6g15700, Tp5g14120, Tp5g35780, Tp1g21130, Tp1g11790, Tp7g17960, Tp3g07110, Tp1g37300, Tp4g21710, Tp7g00160, Tp5g35600, Tp1g20250,
Tp1g20240, Tp3g15590, Tp7g13920, Tp6g37380, Tp7g35120, Tp5g06100, Tp4g26040, Tp6g25350, Tp7g37480, Tp5g00520, Tp7g36880, Tp5g22900, Tp3g14330, Tp3g26870, Tp4g02040, Tp1g36820, Tp3g20760, Tp7g19700, Tp3g16310, Tp2g12170, Tp1g09980, Tp1g40810, Tp3g05480, Tp7g24790, Tp6g12870,
Tp3g27190, Tp2g25100, Tp6g19840, Tp2g23130, Tp6g01470, Tp1g04540, Tp5g05300, Tp4g25710, Tp1g39020, Tp6g26700, Tp3g15340, Tp4g21360, Tp1g28500, Tp3g33900, Tp4g18400, Tp2g24770, Tp2g23590, Tp7g02280, Tp6g12640, Tp6g04230, Tp5g08790, Tp5g06120, Tp6g01150, Tp4g08370, Tp1g06370,
Tp3g12510, Tp6g22620, Tp1g11320, Tp7g05910, Tp1g12690, Tp6g39570, Tp7g01810, Tp7g16150, Tp3g00490, Tp2g07610, Tp1g15300, Tp2g02260, Tp5g35410, Tp5g22740, Tp6g13350, Tp3g09070, Tp3g14940, Tp4g20510, Tp7g31400, Tp4g08680, Tp2g14460, Tp7g22400, Tp5g24210, Tp1g16030, Tp3g14870,
Tp3g09240, Tp6g04070, Tp5g16180, Tp1g16910, Tp7g01520, Tp7g23650, Tp1g12950, Tp3g32850, Tp4g18580, Tp7g29570, Tp5g32740, Tp3g21290, Tp3g32040, Tp4g11430, Tp6g29470, Tp5g03360, Tp6g30340, Tp7g20940, Tp2g12990, Tp7g00290, Tp5g24010, Tp7g29770, Tp6g20060, Tp7g27770, Tp5g16820,
Tp6g28170, Tp4g21000, Tp1g17710, Tp2g15820, Tp4g25720, Tp4g02450, Tp5g33380, Tp6g24710, Tp4g14490, Tp6g26560, Tp6g08590, Tp3g24440, Tp3g33150, Tp1g16890, Tp7g36150, Tp6g26660, Tp5g16470, Tp5g03310, Tp2g16270, Tp7g25840, Tp1g10050, Tp3g19270, Tp5g26870, Tp5g10930, Tp2g10500,
Tp4g08740, Tp5g30170, Tp6g36740, Tp1g27270, Tp2g18930, Tp3g05110, Tp1g40640, Tp6g20040, Tp1g21710, Tp3g32210, Tp6g18160, Tp1g07100, Tp3g14930, Tp3g15010, Tp6g10710, Tp1g13450, Tp5g30800, Tp1g00070, Tp5g34630, Tp7g18450, Tp1g25590, Tp5g21000, Tp2g26690, Tp2g02010, Tp7g30510,
Tp6g02900, Tp5g14950, Tp1g02770, Tp6g37050, Tp1g04640, Tp1g19960, Tp5g12520, Tp1g07080, Tp7g12010, Tp3g09250, Tp7g18520, Tp3g00100, Tp6g19300, Tp1g05580, Tp6g30590, Tp5g10140, Tp5g33340, Tp5g16880, Tp6g21960, Tp1g13710, Tp1g11110, Tp2g07170, Tp5g30840, Tp5g03260, Tp2g19790,
Tp3g19410, Tp4g13880, Tp7g15470, Tp2g18400, Tp1g08690, Tp5g30590, Tp7g32050, Tp7g23480, Tp3g26590, Tp1g26520, Tp4g28130, Tp6g15320, Tp1g41750, Tp5g30740, Tp3g06320, Tp1g23410, Tp3g11940, Tp4g01790, Tp3g32920, Tp7g19720, Tp1g08680, Tp4g24130, Tp6g35430, Tp4g18620, Tp6g20460,
Tp4g27810, Tp3g19200, Tp7g28440, Tp5g10550, Tp4g03350, Tp3g11440, Tp7g22590, Tp6g25660, Tp2g29100, Tp2g23230, Tp3g06970, Tp2g30770, Tp3g08870, Tp1g16180, Tp1g10630, Tp3g29600, Tp6g37210, Tp1g23160, Tp3g10300, Tp2g01390, Tp4g21600, Tp2g11190, Tp5g02920, Tp6g26550, Tp6g37950,
Tp5g29600, Tp2g13850, Tp2g15400, Tp7g00460, Tp7g18600, Tp2g02730, Tp1g23420, Tp2g24030, Tp4g04090, Tp5g29880, Tp1g40080, Tp5g34470, Tp1g19820, Tp1g03880, Tp1g00960, Tp7g17330, Tp1g01130, Tp2g10470, Tp4g20720, Tp7g01710, Tp2g26710, Tp5g21600, Tp2g12470, Tp5g24560, Tp4g14830,
Tp7g02120, Tp5g28100, Tp1g06940, Tp2g03430, Tp2g14370, Tp4g03360, Tp4g10680, Tp1g18370, Tp6g21120, Tp7g22150, Tp1g22950, Tp2g11860, Tp6g08040, Tp7g00130, Tp3g21310, Tp6g16150, Tp7g01380, Tp2g24710, Tp6g17220, Tp6g40920, Tp6g26670, Tp2g09510, Tp3g14240, Tp2g20350, Tp3g01760,
Tp6g23950, Tp3g19160, Tp1g23650, Tp6g17480, Tp1g07900, Tp7g31970, Tp5g32180, Tp5g00420, Tp6g37870, Tp5g12250, Tp6g02920, Tp4g02340, Tp5g07110, Tp6g38540, Tp1g00220, Tp4g16330, Tp7g11500, Tp7g17640, Tp1g04070, Tp4g20990, Tp6g06340, Tp3g15390, Tp1g15280, Tp3g20840, Tp1g10720,
Tp1g11610, Tp1g05030, Tp7g11890, Tp5g19750, Tp7g22220, Tp1g33670, Tp6g38800, Tp2g00200, Tp1g13750, Tp2g06030, Tp5g09960, Tp4g17610, Tp2g24040, Tp3g01790, Tp1g21870, Tp7g00140, Tp2g18840, Tp3g01720, Tp3g30720, Tp6g00590, Tp3g10070, Tp6g13640, Tp7g31980, Tp4g15640, Tp6g21320,
Tp2g00240, Tp6g28510, Tp5g32070, Tp3g15540, Tp3g30890, Tp3g22270, Tp5g00550, Tp1g03060, Tp4g18940, Tp2g29080, Tp6g04870, Tp6g22560, Tp1g23550, Tp7g29210, Tp2g10720, Tp6g03080, Tp6g20080, Tp3g13020, Tp1g02440, Tp3g33660, Tp3g09720, Tp1g09900, Tp2g02740, Tp3g00460, Tp3g04820,
Tp7g37420, Tp7g17100, Tp1g25730, Tp5g13870, Tp6g40620, Tp5g34620, Tp5g02800, Tp3g00280, Tp4g07000, Tp7g35770, Tp7g30000, Tp7g16460, Tp5g07810, Tp2g12460, Tp3g16550, Tp5g29250, Tp5g00490, Tp6g23570, Tp1g16600, Tp7g28660, Tp6g12360, Tp7g23420, Tp5g17360, Tp5g03290, Tp7g02390,
Tp6g13100, Tp5g10430, Tp3g06590, Tp5g15180, Tp6g16980, Tp1g26690, Tp3g23430, Tp1g00190, Tp5g28270, Tp7g29910, Tp6g38300, Tp6g13380, Tp3g18900, Tp6g29580, Tp2g02810, Tp1g23850, Tp7g33600, Tp6g18630, Tp2g30330, Tp7g09150, Tp1g30930, Tp1g38900, Tp7g24810, Tp3g11240, Tp4g23140,
Tp3g19720, Tp6g12920, Tp7g32500, Tp4g05830, Tp5g13040, Tp1g13290, Tp7g01540, Tp7g13290, Tp1g01050, Tp5g32190, Tp3g03060, Tp4g29810, Tp7g30270, Tp6g41230, Tp1g03860, Tp1g10550, Tp7g06540, Tp7g02130, Tp6g39090, Tp6g15000, Tp3g16000, Tp2g07720, Tp4g02690, Tp7g12580, Tp3g01920,
Tp4g25350, Tp7g15340, Tp1g21380, Tp2g19940, Tp2g10580, Tp1g37570, Tp2g13530, Tp2g16010, Tp4g05090, Tp5g13310, Tp6g24730, Tp5g31710, Tp3g24150, Tp3g03230, Tp6g17170, Tp6g30200, Tp4g18060, Tp4g11910, Tp5g03930, Tp4g20210, Tp2g28970, Tp1g13320, Tp1g40790, Tp4g10150, Tp7g12900,
Tp1g15470, Tp1g04550, Tp1g23640, Tp7g11880, Tp1g05490, Tp6g37460, Tp7g29780, Tp1g08580, Tp6g20420, Tp6g40490, Tp7g11990, Tp7g23750, Tp2g25220, Tp6g00840, Tp5g08320, Tp4g20460, Tp1g09220, Tp5g06710, Tp7g29050, Tp1g01850, Tp3g10310, Tp1g29340, Tp3g15000, Tp6g13090, Tp3g08640,
Tp4g21070, Tp4g29140, Tp6g40850, Tp7g32320, Tp3g29240, Tp2g13840, Tp3g17890, Tp6g00750, Tp7g26920, Tp2g17610, Tp6g04920, Tp6g19470, Tp7g00810, Tp5g35810, Tp3g05910, Tp6g23970, Tp3g08720, Tp3g21850, Tp2g24010, Tp5g01570, Tp5g11450, Tp6g16050, Tp4g06390, Tp2g01930, Tp1g28180,
Tp1g12930, Tp4g01970, Tp4g29290, Tp5g27720, Tp2g19040, Tp3g30320, Tp6g23340, Tp6g23900, Tp2g15210, Tp7g11870
